Pathway: Two-component system - Corynebacterium kalinowskii
KEGG pathway ckw02020
Organism: Corynebacterium kalinowskii (Prokaryotes > Bacteria > Actinomycetota > Corynebacterium)
Genes are placed on KEGG's reference pathway by orthology. The organism may not use every step.
Class: Environmental Information Processing > Signal transduction

Two-component signal transduction systems enable bacteria to sense, respond, and adapt to changes in their environment or in their intracellular state. Each two-component system consists of a sensor protein-histidine kinase (HK) and a response regulator (RR). In the prototypical two-component pathway, the sensor HK phosphorylates its own conserved His residue in response to a signal(s) in the environment. Subsequently, the phosphoryl group of HK is transferred onto a specific Asp residue on the RR. The activated RR can then effect changes in cellular physiology, often by regulating gene expression. Two-component pathways thus often enable cells to sense and respond to stimuli by inducing changes in transcription.

## Interactions and regulation (reference wiring, genes placed by orthology)
Orthophosphate is linked to senX3 (relation type not given).
senX3 activates regX3 by phosphorylation.
regX3 induces expression of pstS3 and senX3.
mprB activates mprA by phosphorylation.
mprA induces expression of htrA.
mtrB activates mtrA by phosphorylation.
mtrA induces expression of dnaA.

## Genes
CKALI_08695: NAD-dependent malic enzyme [K00027; EC 1.1.1.38]
narG (CKALI_02355): Nitrate reductase alpha subunit [K00370; EC 1.7.5.1, 1.7.99.-]
narY (CKALI_02350): Respiratory nitrate reductase 2 beta chain [K00371; EC 1.7.5.1, 1.7.99.-]
narX1 (CKALI_02340): Nitrate reductase-like protein NarX [K00374; EC 1.7.5.1, 1.7.99.-]
cydA (CKALI_02190): Cytochrome bd ubiquinol oxidase subunit 1 [K00425; EC 7.1.1.7]
cydB (CKALI_02185): Cytochrome bd-I ubiquinol oxidase subunit 2 [K00426; EC 7.1.1.7]
CKALI_01220: putative acetyl-CoA acetyltransferase [K00626; EC 2.3.1.9]
pld1 (CKALI_01850): Phospholipase D precursor [K01113; EC 3.1.3.1]
pld2 (CKALI_11550): Phospholipase D precursor [K01113; EC 3.1.3.1]
citE1 (CKALI_08470): Citrate lyase subunit beta-like protein [K01644; EC 4.1.3.34]
citE2 (CKALI_08500): Citrate lyase subunit beta-like protein [K01644; EC 4.1.3.34]
mnaA (CKALI_00615): UDP-N-acetylglucosamine 2-epimerase [K01791; EC 5.1.3.14]
glnA1 (CKALI_03890): putative glutamine synthetase 2 [K01915; EC 6.3.1.2]
glnA2 (CKALI_03945): Glutamine synthetase 1 [K01915; EC 6.3.1.2]
pstS3 (CKALI_02140): phosphate transport system substrate-binding protein [K02040]
ctaA (CKALI_05995): Heme A synthase [K02259; EC 1.17.99.9]
CKALI_10795: Putative conjugal transfer protein [K02283; EC 7.4.2.8]
dnaA (CKALI_00005): Chromosomal replication initiator protein DnaA [K02313]
glnB (CKALI_07240): nitrogen regulatory protein P-II 1 [K04751]
hyaB (CKALI_09285): Hydrogenase-1 large chain [K06281; EC 1.12.99.6]
hoxS (CKALI_09290): Uptake hydrogenase small subunit precursor [K06282; EC 1.12.99.6]
mprB (CKALI_08370): Signal transduction histidine-protein kinase\/phosphatase MprB [K07653; EC 2.7.13.3]
mtrB (CKALI_09155): Sensor histidine kinase MtrB [K07654; EC 2.7.13.3]
mprA (CKALI_08375): two-component system, OmpR family, response regulator MprA [K07669]
mtrA (CKALI_09160): two-component system, OmpR family, response regulator MtrA [K07670]
senX3 (CKALI_10560): Signal-transduction histidine kinase senX3 [K07768; EC 2.7.13.3]
regX3 (CKALI_10555): two-component system, OmpR family, response regulator RegX3 [K07776]
dcuB (CKALI_09640): anaerobic C4-dicarboxylate transporter DcuB [K07792]
htrA (CKALI_08365): putative serine protease PepD [K08372; EC 3.4.21.-]
lolD2 (CKALI_08245): hemin transport system ATP-binding protein [K09814; EC 7.6.2.-]
crp (CKALI_10850): CRP/FNR family transcriptional regulator, cyclic AMP receptor protein [K10914]
dctA1 (CKALI_02060): aerobic C4-dicarboxylate transport protein [K11103]
etp (CKALI_00585): Low molecular weight protein-tyrosine-phosphatase etp [K25307; EC 3.1.3.48]
ptpA (CKALI_03820): putative low molecular weight protein-tyrosine-phosphatase [K25307; EC 3.1.3.48]
